MapMan bin: DNA damage response > nonhomologous end-joining (NHEJ) repair > DNA ligase (LIG6)
Species: Carica papaya
Database: MapMan bin assignment (PLAZA 5.0)
Identifier: 14.4.5
Parent bin: DNA damage response > nonhomologous end-joining (NHEJ) repair

Genes assigned to this bin (1):
- Cpa.g.sc170.9
